Organism: Schrenkiella parvula
Source: MapMan bin assignment (PLAZA 5.0)

Pseudouridine synthase component Nap57/CBF5 (2):
Sp6g05120, SpUn1622_0010

Core component Gar1 (2):
Sp3g02890 Sp6g26140

Core component Nop10 (1):
Sp3g33690

Non-core component Nhp2/Naf1 (1):
Sp1g02460

MapMan bin: Protein biosynthesis > ribosome biogenesis > rRNA biosynthesis > post-transcriptional rRNA modification > pseudouridylation > H/ACA small nucleolar ribonucleoprotein (snoRNP) rRNA pseudouridylation complex
Identifier: 17.1.1.2.2.1
Parent bin: Protein biosynthesis > ribosome biogenesis > rRNA biosynthesis > post-transcriptional rRNA modification > pseudouridylation
Child terms with annotated genes: Protein biosynthesis > ribosome biogenesis > rRNA biosynthesis > post-transcriptional rRNA modification > pseudouridylation > H/ACA small nucleolar ribonucleoprotein (snoRNP) rRNA pseudouridylation complex > pseudouridine synthase component Nap57/CBF5 (2); Protein biosynthesis > ribosome biogenesis > rRNA biosynthesis > post-transcriptional rRNA modification > pseudouridylation > H/ACA small nucleolar ribonucleoprotein (snoRNP) rRNA pseudouridylation complex > core component Gar1 (2); Protein biosynthesis > ribosome biogenesis > rRNA biosynthesis > post-transcriptional rRNA modification > pseudouridylation > H/ACA small nucleolar ribonucleoprotein (snoRNP) rRNA pseudouridylation complex > core component Nop10 (1); Protein biosynthesis > ribosome biogenesis > rRNA biosynthesis > post-transcriptional rRNA modification > pseudouridylation > H/ACA small nucleolar ribonucleoprotein (snoRNP) rRNA pseudouridylation complex > non-core component Nhp2/Naf1 (1)
